Organism: Lodderomyces metapsilosis. Proteins placed by automatic annotation (unreviewed entries).

Sub-pathway: D-glucuronate from myo-inositol
Step 1 of 1: inositol oxygenase (EC 1.13.99.1). Genes: I9W82_002105 (A0A8H7ZII5)
  myo-inositol + O2 = D-glucuronate + H2O + H(+) [RHEA:23696]

Pathway: myo-inositol degradation into D-glucuronate (polyol metabolism) in Lodderomyces metapsilosis.
